(R)-pantothenate biosynthesis in Flavobacterium tibetense

Class: Cofactor biosynthesis. Proteins placed by automatic annotation (unreviewed entries).

Sub-pathway: (R)-pantoate from 3-methyl-2-oxobutanoate
Step 1 of 2: 3-methyl-2-oxobutanoate hydroxymethyltransferase (EC 2.1.2.11). Genes: panB (DPN68_11675, A0A365NZM6)
  (6R)-5,10-methylene-5,6,7,8-tetrahydrofolate + 3-methyl-2-oxobutanoate + H2O = 2-dehydropantoate + (6S)-5,6,7,8-tetrahydrofolate [RHEA:11824]

Sub-pathway: beta-alanine from L-aspartate
Step 1 of 1: aspartate 1-decarboxylase (EC 4.1.1.11). Genes: panD (DPN68_01085, A0A365P5G6)
  L-aspartate + H(+) = beta-alanine + CO2 [RHEA:19497]

Sub-pathway: (R)-pantothenate from (R)-pantoate and beta-alanine
Step 1 of 1: pantoate--beta-alanine ligase (AMP-forming) (EC 6.3.2.1). Genes: panC (DPN68_01090, A0A365P5K8)
  (R)-pantoate + beta-alanine + ATP = (R)-pantothenate + AMP + diphosphate + H(+) [RHEA:10912]
